MapMan bin: Vesicle trafficking > anterograde trafficking
Species: Physcomitrium patens
Database: MapMan bin assignment (MapMan store resource 542)
Identifier: 22.1
Parent bin: Vesicle trafficking
Child terms with annotated genes: Vesicle trafficking > anterograde trafficking > Coat protein II (COPII) coatomer machinery (30); Vesicle trafficking > anterograde trafficking > protein cargo receptor activities (10); Vesicle trafficking > anterograde trafficking > vesicle tethering (10); Vesicle trafficking > anterograde trafficking > vacuolar protein sorting (18)

Vesicle trafficking > anterograde trafficking > Coat protein II (COPII) coatomer machinery (30):
- pp3c10_18520v3.1
- pp3c12_25260v3.1
- pp3c13_12620v3.1
- pp3c13_1360v3.1
- pp3c13_2220v3.1
- pp3c19_12500v3.1
- pp3c19_9370v3.1
- pp3c1_17880v3.1
- pp3c1_22750v3.1
- pp3c1_22900v3.1
- pp3c1_29660v3.1
- pp3c20_15600v3.1
- pp3c20_8540v3.1
- pp3c21_8000v3.1
- pp3c22_1410v3.1
- pp3c22_17920v3.1
- pp3c22_20020v3.1
- pp3c23_13690v3.1
- pp3c23_6490v3.1
- pp3c2_12620v3.1
- pp3c2_16480v3.1
- pp3c2_16660v3.1
- pp3c2_17710v3.1
- pp3c2_5480v3.1
- pp3c3_15480v3.1
- pp3c3_1570v3.1
- pp3c3_29390v3.1
- pp3c4_2840v3.1
- pp3c4_2860v3.1
- pp3c6_940v3.1

Vesicle trafficking > anterograde trafficking > protein cargo receptor activities (10):
pp3c8_13480v3.1 pp3c9_17580v3.1 pp3c9_20360v3.1 pp3c25_5770v3.1 pp3c7_11500v3.1 pp3c2_2860v3.1 pp3c3_12320v3.1 pp3c11_17020v3.1 pp3c6_9280v3.1 pp3c21_13400v3.1

Vesicle trafficking > anterograde trafficking > vesicle tethering (10):
- pp3c12_8100v3.1
- pp3c13_13330v3.1
- pp3c14_6180v3.1
- pp3c15_20530v3.1
- pp3c19_5830v3.1
- pp3c22_3220v3.1
- pp3c2_32190v3.1
- pp3c4_10030v3.1
- pp3c6_29730v3.1
- pp3c9_17970v3.1

Vesicle trafficking > anterograde trafficking > vacuolar protein sorting (18):
- pp3c4_24650v3.1
- pp3c13_3460v3.1
- pp3c10_8120v3.1
- pp3c11_3940v3.1
- pp3c16_18860v3.1
- pp3c11_3050v3.1
- pp3c4_11280v3.1
- pp3c7_20950v3.1
- pp3c25_6520v3.1
- pp3c11_2830v3.1
- pp3c1_1390v3.1
- pp3c2_34820v3.1
- pp3c14_3670v3.1
- pp3c6_7790v3.1
- pp3c14_3680v3.1
- pp3c7_21030v3.1
- pp3c10_4400v3.1
- pp3c10_4410v3.1
